Polypeptide chain elongation in Tepidamorphus gemmatus

Class: Protein biosynthesis. Proteins placed by automatic annotation (unreviewed entries).

Other members. Genes: efp (EDC22_101189, A0A4R3MMU6)
